L-tyrosine biosynthesis in Photobacterium sanctipauli

Class: Amino-acid biosynthesis. Proteins placed by automatic annotation (unreviewed entries).

Sub-pathway: (4-hydroxyphenyl)pyruvate from prephenate (NAD(+) route)
Step 1 of 1: prephenate dehydrogenase (EC 1.3.1.12); chorismate mutase (EC 5.4.99.5). Genes: tyrA (C9I98_25825, A0A2T3N8I0)
  prephenate + NAD(+) = 3-(4-hydroxyphenyl)pyruvate + CO2 + NADH [RHEA:13869]
  chorismate = prephenate [RHEA:13897]
